Pathway: Pentose and glucuronate interconversions - Citrobacter youngae
KEGG pathway cyo00040
Organism: Citrobacter youngae (Prokaryotes > Bacteria > Enterobacteria > Citrobacter)
Genes are placed on KEGG's reference pathway by orthology. The organism may not use every step.
Class: Metabolism > Carbohydrate metabolism

[Glucuronate degradation, glucuronate => pyruvate + glyceraldehyde-3P (module M00061, complete in this genome)]
(1) D-Glucuronate <=> D-Fructuronate (R01482, EC 5.3.1.12). Catalysed by glucuronate isomerase: CD187_03070.
(2) D-Fructuronate <=> D-Mannonate. D-Mannonate + NAD+ <=> D-Fructuronate + NADH + H+ (R02454, EC 1.1.1.57). Catalysed by fructuronate reductase: CD187_12355, CD187_20975.
(3) D-Mannonate <=> 2-Dehydro-3-deoxy-D-gluconate. D-Mannonate <=> 2-Dehydro-3-deoxy-D-gluconate + H2O (R05606, EC 4.2.1.8). Catalysed by mannonate dehydratase: uxuA (CD187_08205), uxuA (CD187_20980); mannonate dehydratase: CD187_12370.
(4) 2-Dehydro-3-deoxy-D-gluconate <=> 2-Dehydro-3-deoxy-6-phospho-D-gluconate. ATP + 2-Dehydro-3-deoxy-D-gluconate <=> ADP + 2-Dehydro-3-deoxy-6-phospho-D-gluconate (R01541, EC 2.7.1.45). Catalysed by 2-dehydro-3-deoxygluconokinase: CD187_00900, CD187_01045.
(5) 2-Dehydro-3-deoxy-6-phospho-D-gluconate <=> Pyruvate + D-Glyceraldehyde 3-phosphate. 2-Dehydro-3-deoxy-6-phospho-D-gluconate <=> D-Glyceraldehyde 3-phosphate + Pyruvate (R05605, EC 4.1.2.14). Catalysed by 2-dehydro-3-deoxyphosphogluconate aldolase / (4S)-4-hydroxy-2-oxoglutarate aldolase: CD187_09945; 2-dehydro-3-deoxy-phosphogluconate aldolase: CD187_00275.

[Galacturonate degradation, bacteria, galacturonate => pyruvate + glyceraldehyde-3P (module M00631, complete in this genome)]
(1) D-Galacturonate <=> D-Tagaturonate (R01983, EC 5.3.1.12). Catalysed by glucuronate isomerase: CD187_03070.
(2) D-Tagaturonate => D-Altronate. D-Altronate + NAD+ <=> D-Tagaturonate + NADH + H+ (R02555, EC 1.1.1.58). Catalysed by tagaturonate reductase: CD187_12220, CD187_20785.
(3) D-Altronate => 2-Dehydro-3-deoxy-D-gluconate. D-Altronate <=> 2-Dehydro-3-deoxy-D-gluconate + H2O (R01540, EC 4.2.1.7). Catalysed by altronate hydrolase: CD187_03075.
(4) 2-Dehydro-3-deoxy-D-gluconate <=> 2-Dehydro-3-deoxy-6-phospho-D-gluconate. Reaction R01541 (CD187_00900, CD187_01045), as in step 4 of module M00061.
(5) 2-Dehydro-3-deoxy-6-phospho-D-gluconate <=> Pyruvate + D-Glyceraldehyde 3-phosphate. Reaction R05605 (CD187_09945, CD187_00275), as in step 5 of module M00061.

[Further reactions]
- UDP-glucose <=> UDP-glucuronate. UDP-glucose + H2O + 2 NAD+ <=> UDP-glucuronate + 2 NADH + 2 H+ (R00286, EC 1.1.1.22). Catalysed by UDPglucose 6-dehydrogenase: CD187_09010.
- Xylitol <=> D-Xylulose. Xylitol + NAD+ <=> D-Xylulose + NADH + H+ (R01896, EC 1.1.1.14). Catalysed by L-iditol 2-dehydrogenase: CD187_13780.
- D-Xylulose <=> D-Xylulose 5-phosphate. ATP + D-Xylulose <=> ADP + D-Xylulose 5-phosphate (R01639, EC 2.7.1.17). Catalysed by xylulokinase: CD187_00840.
- Pectin => Pectate. Pectin + n H2O <=> n Methanol + Pectate (R02362, EC 3.1.1.11). Catalysed by pectinesterase: CD187_16345.
- D-Glucose 1-phosphate => UDP-glucose. UTP + D-Glucose 1-phosphate <=> Diphosphate + UDP-glucose (R00289, EC 2.7.7.9). Catalysed by UTP--glucose-1-phosphate uridylyltransferase: galF (CD187_08945), galU (CD187_10730).
- L-Gulonate <=> D-Fructuronate. L-Gulonate + NAD+ <=> D-Fructuronate + NADH + H+ (R10848, EC 1.1.1.380). Catalysed by L-gulonate 5-dehydrogenase: CD187_12365.
- 3-Dehydro-L-gulonate 6-phosphate => L-Xylulose 5-phosphate. 3-Dehydro-L-gulonate 6-phosphate + H+ <=> L-Xylulose 5-phosphate + CO2 (R07125, EC 4.1.1.85). Catalysed by 3-dehydro-L-gulonate-6-phosphate decarboxylase: ulaD (CD187_21550).
- L-Xylulose <=> L-Xylulose 1-phosphate. ATP + L-Xylulose <=> ADP + L-Xylulose 1-phosphate (R01902, EC 2.7.1.5). Catalysed by rhamnulokinase: CD187_23210.
- L-Xylulose 1-phosphate <=> Glycerone phosphate + Glycolaldehyde (R01785, EC 4.1.2.19). Catalysed by rhamnulose-1-phosphate aldolase: CD187_23220.
- 2-Dehydro-3-deoxy-D-xylonate <=> Pyruvate. 2-Dehydro-3-deoxy-D-xylonate <=> Pyruvate + Glycolaldehyde (R01782, EC 4.1.2.28). Catalysed by 2-dehydro-3-deoxy-D-pentonate aldolase: CD187_10460, CD187_23175.
- 2,5-Dioxopentanoate => 2-Oxoglutarate. 2,5-Dioxopentanoate + NADP+ + H2O <=> 2-Oxoglutarate + NADPH + H+ (R00264, EC 1.2.1.26). Catalysed by 2,5-dioxopentanoate dehydrogenase: CD187_21035.
- D-Xylose <=> D-Xylulose (R01432, EC 5.3.1.5). Catalysed by xylose isomerase: xylA (CD187_00835).
- D-Xylulose <=> D-Lyxose (R01898, EC 5.3.1.15). Catalysed by D-lyxose ketol-isomerase: CD187_00420, CD187_22135.
- 5-Dehydro-4-deoxy-D-glucuronate <=> (4S)-4,6-Dihydroxy-2,5-dioxohexanoate (R04383, EC 5.3.1.17). Catalysed by 4-deoxy-L-threo-5-hexosulose-uronate ketol-isomerase: CD187_04615.
- 4-Deoxy-L-threo-hex-4-enopyranuronate <=> 5-Dehydro-4-deoxy-D-glucuronate (R13196, EC 4.2.99.25). Catalysed by unsaturated pyranuronate lyase: CD187_04630.
- 2-Dehydro-3-deoxy-D-gluconate <=> (4S)-4,6-Dihydroxy-2,5-dioxohexanoate. 2-Dehydro-3-deoxy-D-gluconate + NAD+ <=> (4S)-4,6-Dihydroxy-2,5-dioxohexanoate + NADH + H+ (R01542, EC 1.1.1.127). Catalysed by 2-dehydro-3-deoxy-D-gluconate 5-dehydrogenase: kduD (CD187_04620), kduD (CD187_13530).
- D-Ribulose 5-phosphate <=> D-Xylulose 5-phosphate (R01529, EC 5.1.3.1). Catalysed by ribulose-phosphate 3-epimerase: CD187_01665.
- D-Arabinose <=> D-Ribulose (R01577, EC 5.3.1.3). Catalysed by L-fucose/D-arabinose isomerase: fucI (CD187_04845).
- D-Ribulose <=> D-Ribulose 5-phosphate. ATP + D-Ribulose <=> ADP + D-Ribulose 5-phosphate (R01526, EC 2.7.1.16, 2.7.1.47). Catalysed by L-ribulokinase: araB (CD187_20225); D-ribulokinase: CD187_06650.
- D-Ribulose => D-Ribulose 1-phosphate. ATP + D-Ribulose <=> ADP + D-Ribulose 1-phosphate (R12695, EC 2.7.1.51). Catalysed by L-fuculokinase: CD187_04840.
- D-Ribulose 1-phosphate <=> Glycerone phosphate + Glycolaldehyde (R12696, EC 4.1.2.17). Catalysed by L-fuculose-phosphate aldolase: fucA (CD187_04860).
- L-Arabinose <=> L-Ribulose (R01761, EC 5.3.1.4). Catalysed by L-arabinose isomerase: CD187_20230.
- L-Ribulose <=> L-Ribulose 5-phosphate. ATP + L-Ribulose <=> ADP + L-Ribulose 5-phosphate (R02439, EC 2.7.1.16). Catalysed by L-ribulokinase: araB.
- L-Ribulose 5-phosphate <=> L-Xylulose 5-phosphate (R03244, EC 5.1.3.22). Catalysed by L-ribulose-5-phosphate 3-epimerase: CD187_21545.
- L-Ribulose 5-phosphate <=> D-Xylulose 5-phosphate (R05850, EC 5.1.3.4). Catalysed by L-ribulose-5-phosphate 4-epimerase: araD (CD187_20235), araD (CD187_21540).

[Modules complete in this genome]
- Glucuronate degradation, glucuronate => pyruvate + glyceraldehyde-3P (M00061)
- Galacturonate degradation, bacteria, galacturonate => pyruvate + glyceraldehyde-3P (M00631)
